Pathway: Inositol phosphate metabolism - Xanthomonas rydalmerensis
KEGG pathway xry00562
Organism: Xanthomonas rydalmerensis (Prokaryotes > Bacteria > other Gammaproteobacteria > Xanthomonas)
Genes are placed on KEGG's reference pathway by orthology. The organism may not use every step.
Only part of this genome's gene assignments is listed here.
Class: Metabolism > Carbohydrate metabolism

Reactions
- 1-Phosphatidyl-D-myo-inositol => Inositol 1-phosphate. 1-Phosphatidyl-D-myo-inositol + H2O <=> Inositol 1-phosphate + 1,2-Diacyl-sn-glycerol (R03332, EC 3.1.4.3). Catalysed by phospholipase C: QN244_05515.
- Glycerone phosphate => D-Glyceraldehyde 3-phosphate. D-Glyceraldehyde 3-phosphate <=> Glycerone phosphate (R01015, EC 5.3.1.1). Catalysed by triosephosphate isomerase (TIM): tpiA (QN244_14060).
